Organism: Physcomitrium patens
Source: MapMan bin assignment (MapMan store resource 542)

Genes assigned to this bin (2):
- pp3c27_2180v3.1
- pp3c27_2240v3.1

MapMan bin: Vesicle trafficking > endocytic trafficking > ESCRT-mediated sorting > ESCRT-III complex > associated component VPS60
Identifier: 22.3.1.3.6
Parent bin: Vesicle trafficking > endocytic trafficking > ESCRT-mediated sorting > ESCRT-III complex
